Organism: Hordeum vulgare
Source: MapMan bin assignment (PLAZA 5.0)

Genes assigned to this bin (3):
- Horvu_MOREX_2H01G170300
- Horvu_MOREX_2H01G170400
- Horvu_MOREX_2H01G170500

MapMan bin: External stimuli response > temperature > cold response > cold-responsive mRNA chaperone (CSD)
Identifier: 26.4.3.2
Parent bin: External stimuli response > temperature > cold response
